# Cysteine and methionine metabolism - Gemella sp. oral taxon 928
KEGG pathway got00270
Organism: Gemella sp. oral taxon 928 (Prokaryotes > Bacteria > Bacilli > Gemella)
Derived from the reference map by orthology, which does not show that the pathway is active here.
Class: Metabolism > Amino acid metabolism

[Cysteine biosynthesis, serine => cysteine (module M00021, complete in this genome)]
(1) L-Serine <=> O-Acetyl-L-serine. L-Serine + Acetyl-CoA <=> O-Acetyl-L-serine + CoA (R00586, EC 2.3.1.30). Catalysed by serine O-acetyltransferase: AXE85_08015.
(2) O-Acetyl-L-serine + Hydrogen sulfide => L-Cysteine. O-Acetyl-L-serine + Hydrogen sulfide <=> L-Cysteine + Acetate (R00897, EC 2.5.1.47). Catalysed by cysteine synthase: AXE85_08020.

[Methionine biosynthesis, aspartate => homoserine => methionine (module M00017, partly present)]
(1) L-Aspartate => 4-Phospho-L-aspartate. ATP + L-Aspartate <=> ADP + 4-Phospho-L-aspartate (R00480, EC 2.7.2.4). Catalysed by aspartate kinase: AXE85_01715.
(2) 4-Phospho-L-aspartate => L-Aspartate 4-semialdehyde. L-Aspartate 4-semialdehyde + Orthophosphate + NADP+ <=> 4-Phospho-L-aspartate + NADPH + H+ (R02291, EC 1.2.1.11). Catalysed by aspartate-semialdehyde dehydrogenase: AXE85_01735.
(3) L-Aspartate 4-semialdehyde <=> L-Homoserine. L-Homoserine + NAD+ <=> L-Aspartate 4-semialdehyde + NADH + H+ (R01773, EC 1.1.1.3). Catalysed by homoserine dehydrogenase: AXE85_01720. Alternatively: L-Homoserine + NADP+ <=> L-Aspartate 4-semialdehyde + NADPH + H+ (R01775, EC 1.1.1.3). Catalysed by homoserine dehydrogenase: AXE85_01720.
(4) L-Homoserine <=> O-Succinyl-L-homoserine. Succinyl-CoA + L-Homoserine <=> CoA + O-Succinyl-L-homoserine (R01777, EC 2.3.1.46). Catalysed by homoserine O-succinyltransferase/O-acetyltransferase: AXE85_02065.
(5) O-Succinyl-L-homoserine => L-Cystathionine. Reaction R03260. No gene is listed for this step.
(6) From the product of step 3: L-Homoserine => O-Phospho-L-homoserine. ATP + L-Homoserine <=> ADP + O-Phospho-L-homoserine (R01771, EC 2.7.1.39). Catalysed by homoserine kinase: AXE85_01730.
(7) O-Phospho-L-homoserine => L-Cystathionine. Reaction R13363. No gene is listed for this step.
(8) L-Cystathionine => L-Homocysteine. L-Cystathionine + H2O <=> L-Homocysteine + Ammonia + Pyruvate (R01286, EC 4.4.1.13). Catalysed by cysteine-S-conjugate beta-lyase: AXE85_06740; cysteine-S-conjugate beta-lyase: AXE85_04730.
(9) L-Homocysteine => L-Methionine. 5-Methyltetrahydropteroyltri-L-glutamate + L-Homocysteine <=> Tetrahydropteroyltri-L-glutamate + L-Methionine (R04405, EC 2.1.1.14). Catalysed by 5-methyltetrahydropteroyltriglutamate--homocysteine methyltransferase: AXE85_01685, AXE85_02545, AXE85_06005.

[Cysteine biosynthesis, methionine => cysteine (module M00609, partly present)]
(1) L-Methionine => S-Adenosyl-L-methionine. Orthophosphate + Diphosphate + S-Adenosyl-L-methionine <=> ATP + L-Methionine + H2O (R00177, EC 2.5.1.6). Catalysed by S-adenosylmethionine synthetase: AXE85_07215.
(2) S-Adenosyl-L-methionine => S-Adenosyl-L-homocysteine. Reaction R10404. No gene is listed for this step.
(3) S-Adenosyl-L-homocysteine => S-Ribosyl-L-homocysteine. S-Adenosyl-L-homocysteine + H2O <=> S-Ribosyl-L-homocysteine + Adenine (R00194, EC 3.2.2.9). Catalysed by adenosylhomocysteine nucleosidase: AXE85_07940.
(4) S-Ribosyl-L-homocysteine => L-Homocysteine. S-Ribosyl-L-homocysteine <=> (S)-4,5-Dihydroxypentane-2,3-dione + L-Homocysteine (R01291, EC 4.4.1.21). Catalysed by S-ribosylhomocysteine lyase: AXE85_03315.
(5) L-Homocysteine => L-Cystathionine. Reaction R10305. No gene is listed for this step.
(6) L-Cystathionine <=> L-Cysteine. Reaction R01001. No gene is listed for this step.

[Further reactions]
  5'-Methylthioadenosine => 5-Methylthio-D-ribose. 5'-Methylthioadenosine + H2O <=> Adenine + 5-Methylthio-D-ribose (R01401, EC 3.2.2.9). Catalysed by adenosylhomocysteine nucleosidase: AXE85_07940.
  5'-Methylthioadenosine => S-Methyl-5-thio-D-ribose 1-phosphate. 5'-Methylthioadenosine + Orthophosphate <=> Adenine + S-Methyl-5-thio-D-ribose 1-phosphate (R01402, EC 2.4.2.28). Catalysed by purine-nucleoside/S-methyl-5'-thioadenosine phosphorylase / adenosine deaminase: AXE85_00365.
  Methanethiol => L-Methionine. O-Acetyl-L-homoserine + Methanethiol <=> L-Methionine + Acetate (R00651, EC 2.5.1.49). Catalysed by O-acetylhomoserine (thiol)-lyase: AXE85_00780.
  L-Homoserine => O-Acetyl-L-homoserine. Acetyl-CoA + L-Homoserine <=> CoA + O-Acetyl-L-homoserine (R01776, EC 2.3.1.31). Catalysed by homoserine O-succinyltransferase/O-acetyltransferase: AXE85_02065.
  O-Acetyl-L-homoserine => L-Homocysteine. O-Acetyl-L-homoserine + Hydrogen sulfide <=> L-Homocysteine + Acetate (R01287, EC 2.5.1.49). Catalysed by O-acetylhomoserine (thiol)-lyase: AXE85_00780.
  O-Acetyl-L-homoserine => L-Homocysteine. O-Acetyl-L-homoserine + Thiosulfate + Thioredoxin + H+ <=> L-Homocysteine + Sulfite + Thioredoxin disulfide + Acetate (R02026). Catalysed by O-acetylhomoserine (thiol)-lyase: AXE85_00780.
  2-Oxobutanoate <=> (S)-2-Aminobutanoate. (S)-2-Aminobutanoate + 2-Oxoglutarate <=> 2-Oxobutanoate + L-Glutamate (R10991, EC 2.6.1.42). Catalysed by branched-chain amino acid aminotransferase: AXE85_03720.
  L-Cysteine <=> Pyruvate. L-Cysteine + H2O <=> Hydrogen sulfide + Pyruvate + Ammonia (R00782, EC 4.4.1.13). Catalysed by cysteine-S-conjugate beta-lyase: AXE85_06740; cysteine-S-conjugate beta-lyase: AXE85_04730.
  3-Sulfino-L-alanine => 3-Sulfinylpyruvate. 3-Sulfino-L-alanine + 2-Oxoglutarate <=> 3-Sulfinylpyruvate + L-Glutamate (R02619, EC 2.6.1.1). Catalysed by aspartate aminotransferase: AXE85_04365.
  Mercaptopyruvate => 3-Mercaptolactate. 3-Mercaptolactate + NAD+ <=> Mercaptopyruvate + NADH + H+ (R03104, EC 1.1.1.27). Catalysed by L-lactate dehydrogenase: ldh (AXE85_00720).
  Mercaptopyruvate => Pyruvate. Mercaptopyruvate + Thioredoxin <=> Hydrogen sulfide + Pyruvate + Thioredoxin disulfide (R03105, EC 2.8.1.2). Catalysed by thiosulfate/3-mercaptopyruvate sulfurtransferase: AXE85_02390.
  L-Cysteine <=> Mercaptopyruvate. L-Cysteine + 2-Oxoglutarate <=> Mercaptopyruvate + Glutamate (R00896, EC 2.6.1.1). Catalysed by aspartate aminotransferase: AXE85_04365.
  L-Cysteate <=> 3-Sulfopyruvate. L-Cysteate + 2-Oxoglutarate <=> 3-Sulfopyruvate + L-Glutamate (R02433, EC 2.6.1.1). Catalysed by aspartate aminotransferase: AXE85_04365.
  L-Cystine => Thiocysteine. L-Cystine + H2O <=> Pyruvate + Ammonia + Thiocysteine (R02408, EC 4.4.1.13). Catalysed by cysteine-S-conjugate beta-lyase: AXE85_06740; cysteine-S-conjugate beta-lyase: AXE85_04730.
  L-Serine => Dehydroalanine. L-Serine <=> Dehydroalanine + H2O (R00590, EC 4.3.1.17). Catalysed by L-serine dehydratase: AXE85_06195, AXE85_06200.
  O-Phospho-L-serine => L-Cysteine. O-Phospho-L-serine + Hydrogen sulfide <=> L-Cysteine + Orthophosphate (R07274, EC 2.5.1.47). Catalysed by cysteine synthase: AXE85_08020.
  L-Methionine S-oxide => L-Methionine. L-Methionine + Thioredoxin disulfide + H2O <=> L-Methionine S-oxide + Thioredoxin (R02025, EC 1.8.4.14). Catalysed by L-methionine (R)-S-oxide reductase: AXE85_05270.

[Modules complete in this genome]
  Cysteine biosynthesis, serine => cysteine (M00021)
